A KEGG organism pathway
Organism: Muntiacus reevesi (Reeves' muntjac) (Eukaryotes > Animals > Mammals > Artiodactyla)
Genes are placed on KEGG's reference pathway by orthology. The organism may not use every step.

[Genes]
* FUT8 (136172427): glycoprotein 6-alpha-L-fucosyltransferase [K00717; EC 2.4.1.68]
* B3GNT2 (136164301): N-acetyllactosaminide beta-1,3-N-acetylglucosaminyltransferase [K00741; EC 2.4.1.149]
* ST3GAL1 (136144775): beta-galactoside alpha-2,3-sialyltransferase (sialyltransferase 4A) [K00780; EC 2.4.3.2, 2.4.3.4]
* ST3GAL3 (136152999): N-acetyllactosaminide alpha-2,3-sialyltransferase (sialyltransferase 6) [K00781; EC 2.4.3.6]
* CHST1 (136174766): keratan sulfate 6-sulfotransferase 1 [K01022; EC 2.8.2.21]
* ST3GAL2 (136160828): beta-galactoside alpha-2,3-sialyltransferase (sialyltransferase 4B) [K03368; EC 2.4.3.2, 2.4.3.4]
* CHST2 (136173612): carbohydrate 6-sulfotransferase 2 [K04745; EC 2.8.2.-]
* CHST4 (136158732): carbohydrate 6-sulfotransferase 4 [K04746; EC 2.8.2.-]
* B4GALT1 (136176416): (RefSeq) beta-1,4-galactosyltransferase 1 [K07966; EC 2.4.1.22, 2.4.1.90, 2.4.1.38, 2.4.1.-]
* B4GALT2 (136152976): beta-1,4-galactosyltransferase 2 [K07967; EC 2.4.1.22, 2.4.1.90, 2.4.1.38, 2.4.1.-]
* B4GALT3 (136176639): beta-1,4-galactosyltransferase 3 [K07968; EC 2.4.1.90, 2.4.1.38, 2.4.1.-]
* B4GALT4 (136173449): beta-1,4-galactosyltransferase 4 [K07969; EC 2.4.1.90, 2.4.1.275, 2.4.1.-]
* B3GNT7 (136163172): beta-1,3-N-acetylglucosaminyltransferase 7 [K09664; EC 2.4.1.-]
* CHST6 (136160854): carbohydrate 6-sulfotransferase 6 [K09671; EC 2.8.2.-]

Name of this pathway: Glycosaminoglycan biosynthesis - keratan sulfate - Muntiacus reevesi (Reeves' muntjac)
KEGG pathway mree00533
Class: Metabolism > Glycan biosynthesis and metabolism
